Pathway: Biosynthesis of unsaturated fatty acids - Brucella inopinata
KEGG pathway bio01040
Organism: Brucella inopinata (Prokaryotes > Bacteria > Alphaproteobacteria > Brucella)
Projected from a reference pathway through KEGG orthologs, so not all of it need apply to this organism.
Class: Metabolism > Lipid metabolism

Reactions:
  Palmitoyl-CoA => Hexadecanoic acid. Palmitoyl-CoA + H2O <=> CoA + Hexadecanoic acid (R01274, EC 3.1.2.2, 3.1.2.20, 3.1.2.-). Catalysed by acyl-CoA thioesterase I: BR141012304_10477; acyl-CoA thioesterase II: tesB (BR141012304_10820); acyl-CoA thioesterase: BR141012304_11199.
